A KEGG organism pathway
Organism: Collimonas fungivorans (Prokaryotes > Bacteria > Betaproteobacteria > Collimonas)
The steps and any description are KEGG's general ones. This genome's genes are matched to them by orthology.

Interactions and regulation (reference wiring, genes placed by orthology)
* CFU_1540 [lasB] inhibits LL-37.
* acrA binds CFU_0833 [acrB].
* The complex of acrA + CFU_0833 [acrB] binds tolC group (tolC, tolC2, CFU_3474 [tolC], CFU_2669 [tolC]).
* lpxA activates KDO2-lipid A.

Genes
* arnC (CFU_2463): Polymyxin resistance protein ArnC, glycosyl transferase [K10012; EC 2.4.2.53]
* pmrJ (CFU_2466): Polymyxin resistance protein PmrJ, putative deacetylase [K13014; EC 3.5.1.-]
* CFU_1540: Neutral protease precursor [K01399; EC 3.4.24.26]
* amiC (CFU_3569): N-acetylmuramoyl-L-alanine amidase AmiC precursor [K01448; EC 3.5.1.28]
* mucD (CFU_2875): Serine protease precursor MucD/AlgY associated with sigma factor RpoE [K04771; EC 3.4.21.107]
* CFU_3314: putative periplasmic serine protease [K04771; EC 3.4.21.107]
* dsbA (CFU_4274): Periplasmic thiol:disulfide interchange protein DsbA [K03673; EC 1.8.4.15]
* ppiB (CFU_2341): peptidyl-prolyl cis-trans isomerase B (rotamase B)-like protein [K03767; EC 5.2.1.8]
* acrA (CFU_0834): Membrane fusion protein of RND family multidrug efflux pump [K03585]
* CFU_0833: Inner membrane efflux transporter of RND family multidrug efflux pump [K18138]
* tolC (CFU_0836): Type I secretion outer membrane protein, precursor [K12340]
* tolC2 (CFU_1831): Type I secretion outer membrane protein, TolC precursor [K12340]
* CFU_3474: type I secretion outer membrane protein, TolC family [K12340]
* CFU_2669: outer membrane efflux protein [K12340]
* lpxA (CFU_1343): Acyl-[acyl-carrier-protein]--UDP-N-acetylglucosamine O-acyltransferase [K00677; EC 2.3.1.129]
* CFU_2335: membrane protein, putative [K14205; EC 2.3.2.3]

The pathway described above: Cationic antimicrobial peptide (CAMP) resistance - Collimonas fungivorans
KEGG pathway cfu01503
Class: Human Diseases > Drug resistance: antimicrobial

Cationic antimicrobial peptides (CAMPs) play an important role in host defense against microbial infection and are key components of the innate immune response. These are found among all classes of life ranging from prokaryotes to humans. In addition to the natural peptides, thousands of synthetic variants have been produced. CAMPs weaken the integrity of the bacterial inner and outer membranes and subsequently kill bacterial cells. On the other hand, bacteria have developed a number of mechanisms against CAMPs. These resistance mechanisms include decreased affinity to CAMPs by substitution of anionic cell surface constituents with cationic molecules; biosynthesis and crosslinking of cell envelope components; external trapping mechanisms that bind or neutralize the CAMPs by direct secretion of proteins, or the release of CAMPs binding molecules from the host cell surface; membrane efflux pumps; and production of peptidases.
